Organism: Christensenella minuta. Proteins placed by automatic annotation (unreviewed entries).

Sub-pathway: UDP from UMP (UMPK route)
Step 1 of 1: UMP kinase (EC 2.7.4.22). Genes: pyrH (HMPREF3293_02240, A0A136Q2V3)
  UMP + ATP = UDP + ADP [RHEA:24400]

Sub-pathway: CTP from UDP
Step 2 of 2: CTP synthase (glutamine hydrolyzing) (EC 6.3.4.2). Genes: pyrG (HMPREF3293_01026, A0A136Q6N7)
  UTP + L-glutamine + ATP + H2O = CTP + L-glutamate + ADP + phosphate + 2 H(+) [RHEA:26426]
  UTP + NH4(+) + ATP = CTP + ADP + phosphate + 2 H(+) [RHEA:16597]
  L-glutamine + H2O = L-glutamate + NH4(+) [RHEA:15889]

Pathway: CTP biosynthesis via de novo pathway (pyrimidine metabolism) in Christensenella minuta.
